# Sulfur relay system - Candidatus Mycobacterium methanotrophicum
KEGG pathway mmeh04122
Organism: Candidatus Mycobacterium methanotrophicum (Prokaryotes > Bacteria > Actinomycetota > Mycobacterium)
Projected from a reference pathway through KEGG orthologs, so not all of it need apply to this organism.
Only part of this genome's gene assignments is listed here.
Class: Genetic Information Processing > Folding, sorting and degradation

[Interactions and regulation (reference wiring, genes placed by orthology)]
M5I08_25165 [moaD] binds moeZ.
M5I08_25165 [moaD] activates M5I08_02755 [MOCS2B].

[Genes]
mnmA (M5I08_05235): tRNA-uridine 2-sulfurtransferase [K00566; EC 2.8.1.13]
thiS (M5I08_05970): sulfur carrier protein [K03154]
M5I08_02755: molybdenum cofactor biosynthesis protein MoaE [K03635; EC 2.8.1.12]
M5I08_25165: MoaD/ThiS family protein [K03636]
moaC (M5I08_01545): cyclic pyranopterin monophosphate synthase [K03637; EC 4.6.1.17]
moaC (M5I08_02770): cyclic pyranopterin monophosphate synthase [K03637; EC 4.6.1.17]
moaC (M5I08_25150): cyclic pyranopterin monophosphate synthase [K03637; EC 4.6.1.17]
moaA (M5I08_01565): GTP 3',8-cyclase [K03639; EC 4.1.99.22]
moaA (M5I08_02745): GTP 3',8-cyclase [K03639; EC 4.1.99.22]
moaA (M5I08_25170): GTP 3',8-cyclase [K03639; EC 4.1.99.22]
moeZ (M5I08_09345): sulfur-carrier protein adenylyltransferase/sulfurtransferase [K21147; EC 2.7.7.80, 2.7.7.-, 2.8.1.11, 2.8.1.-]
